MapMan bin: Cell cycle organisation > mitosis and meiosis > sister chromatid separation > meiosis II spindle orientation
Species: Avicennia marina
Database: MapMan bin assignment (PLAZA 5.0)
Identifier: 13.3.4.6
Parent bin: Cell cycle organisation > mitosis and meiosis > sister chromatid separation
Child terms with annotated genes: Cell cycle organisation > mitosis and meiosis > sister chromatid separation > meiosis II spindle orientation > regulatory protein (JASON) (1)

Cell cycle organisation > mitosis and meiosis > sister chromatid separation > meiosis II spindle orientation > regulatory protein (JASON) (1):
MSTRG.14102
